L-histidine degradation into L-glutamate in Bradyrhizobium niftali

Class: Amino-acid degradation. Proteins placed by automatic annotation (unreviewed entries).

Sub-pathway: N-formimidoyl-L-glutamate from L-histidine
Step 1 of 3: histidine ammonia-lyase (EC 4.3.1.3). Genes: hutH (E4K65_27120, A0A4Y9LQ14)
  L-histidine = trans-urocanate + NH4(+) [RHEA:21232]
Step 2 of 3: urocanate hydratase (EC 4.2.1.49). Genes: hutU (E4K65_27115, A0A4Y9LP75)
  4-imidazolone-5-propanoate = trans-urocanate + H2O [RHEA:13101]
Step 3 of 3: imidazolonepropionase (EC 3.5.2.7). Genes: hutI (E4K65_27125, A0A4Y9LML1)
  4-imidazolone-5-propanoate + H2O = N-formimidoyl-L-glutamate [RHEA:23660]
